# Glyoxylate and dicarboxylate metabolism - Anneissia japonica (feather star)
KEGG pathway ajc00630
Organism: Anneissia japonica (feather star) (Eukaryotes > Animals > other Deuterostomes > Echinoderms)
Genes are placed on KEGG's reference pathway by orthology. The organism may not use every step.
Class: Metabolism > Carbohydrate metabolism

[Propanoyl-CoA metabolism, propanoyl-CoA => succinyl-CoA (module M00741, complete in this genome)]
1) Propanoyl-CoA => (S)-Methylmalonyl-CoA. ATP + Propanoyl-CoA + HCO3- <=> ADP + Orthophosphate + (S)-Methylmalonyl-CoA (R01859, EC 6.4.1.3). Catalysed by propionyl-CoA carboxylase alpha subunit: 117106370; propionyl-CoA carboxylase beta subunit: 117124785.
2) (S)-Methylmalonyl-CoA => (R)-Methylmalonyl-CoA. (R)-Methylmalonyl-CoA <=> (S)-Methylmalonyl-CoA (R02765, EC 5.1.99.1). Catalysed by methylmalonyl-CoA/ethylmalonyl-CoA epimerase: 117100863.
3) (R)-Methylmalonyl-CoA <=> Succinyl-CoA (R00833, EC 5.4.99.2). Catalysed by methylmalonyl-CoA mutase: 117112179.

[Photorespiration (module M00532, partly present)]
1) D-Ribulose 1,5-bisphosphate => 2-Phosphoglycolate + 3-Phospho-D-glycerate. Reaction R03140. No gene is listed for this step.
2) 2-Phosphoglycolate => Glycolate. 2-Phosphoglycolate + H2O <=> Glycolate + Orthophosphate (R01334, EC 3.1.3.18). Catalysed by phosphoglycolate phosphatase: 117107674.
3) Glycolate + Oxygen <=> Glyoxylate + Hydrogen peroxide (R00475, EC 1.1.3.15). Catalysed by (S)-2-hydroxy-acid oxidase: 117100545, 117105654, 117105655, 117105656.
4) Hydrogen peroxide => Oxygen. 2 Hydrogen peroxide <=> Oxygen + 2 H2O (R00009, EC 1.11.1.6). Catalysed by catalase: 117100936.
5) From the product of step 3: Glyoxylate + L-Glutamate => 2-Oxoglutarate + Glycine. Glycine + 2-Oxoglutarate <=> Glyoxylate + L-Glutamate (R00372, EC 2.6.1.44). Catalysed by alanine-glyoxylate transaminase / serine-glyoxylate transaminase / serine-pyruvate transaminase: 117100649.
  Alternative to step 5: Glyoxylate => Glycine. L-Alanine + Glyoxylate <=> Pyruvate + Glycine (R00369, EC 2.6.1.44). Catalysed by alanine-glyoxylate transaminase / serine-glyoxylate transaminase / serine-pyruvate transaminase: 117100649.
6) Glycine => L-Serine. 5,10-Methylenetetrahydrofolate + Glycine + H2O <=> Tetrahydrofolate + L-Serine (R00945, EC 2.1.2.1). Catalysed by glycine hydroxymethyltransferase: 117104048, 117122803.
7) L-Serine + Glyoxylate <=> Hydroxypyruvate + Glycine (R00588, EC 2.6.1.45). Catalysed by alanine-glyoxylate transaminase / serine-glyoxylate transaminase / serine-pyruvate transaminase: 117100649.
8) Hydroxypyruvate => D-Glycerate. D-Glycerate + NAD+ <=> Hydroxypyruvate + NADH + H+ (R01388, EC 1.1.1.81). Catalysed by glyoxylate/hydroxypyruvate reductase: 117125220, 117110609. Alternatively: D-Glycerate + NADP+ <=> Hydroxypyruvate + NADPH + H+ (R01392, EC 1.1.1.79, 1.1.1.81). Catalysed by glyoxylate/hydroxypyruvate reductase: 117125220, 117110609.
9) D-Glycerate => 3-Phospho-D-glycerate. Reaction R01514. No gene is listed for this step.
10) From the product of step 7: Glycine => Ammonia. Glycine + Tetrahydrofolate + NAD+ <=> 5,10-Methylenetetrahydrofolate + Ammonia + CO2 + NADH + H+ (R01221, EC 1.4.1.27). Catalysed by glycine cleavage system P protein (glycine dehydrogenase): 117125055; dihydrolipoyl dehydrogenase: 117108581; glycine cleavage system T protein (aminomethyltransferase): 117122103; glycine cleavage system H protein: 117114510.

[Glyoxylate cycle (module M00012, partly present)]
1) Acetyl-CoA + Oxaloacetate <=> Citrate. Citrate + CoA <=> Acetyl-CoA + H2O + Oxaloacetate (R00351, EC 2.3.3.1). Catalysed by citrate synthase: 117125290.
2) Citrate <=> cis-Aconitate. Citrate <=> cis-Aconitate + H2O (R01325, EC 4.2.1.3). Catalysed by aconitate hydratase: 117120570, 117122625.
3) cis-Aconitate <=> Isocitrate. Isocitrate <=> cis-Aconitate + H2O (R01900, EC 4.2.1.3). Catalysed by aconitate hydratase: 117120570, 117122625.
4) Isocitrate => Glyoxylate. Reaction R00479. No gene is listed for this step.
5) Acetyl-CoA + Glyoxylate => (S)-Malate. Reaction R00472 or R00473 then R10612. No gene is listed for this step.
6) (S)-Malate <=> Oxaloacetate. (S)-Malate + NAD+ <=> Oxaloacetate + NADH + H+ (R00342, EC 1.1.1.37). Catalysed by malate dehydrogenase: 117104408; malate dehydrogenase: 117116317.

[Further reactions]
  Acetyl-CoA => Acetoacetyl-CoA. 2 Acetyl-CoA <=> CoA + Acetoacetyl-CoA (R00238, EC 2.3.1.9). Catalysed by acetyl-CoA C-acetyltransferase: 117113588, 117105546.
  (2S)-Ethylmalonyl-CoA <=> (2R)-Ethylmalonyl-CoA (R09979, EC 5.1.99.1). Catalysed by methylmalonyl-CoA/ethylmalonyl-CoA epimerase: 117100863.
  Glycolate <=> Glyoxylate. Glycolate + NADP+ <=> Glyoxylate + NADPH + H+ (R00465, EC 1.1.1.79). Catalysed by glyoxylate/hydroxypyruvate reductase: 117125220, 117110609.
  L-Glutamate => L-Glutamine. ATP + L-Glutamate + Ammonia <=> ADP + Orthophosphate + L-Glutamine (R00253, EC 6.3.1.2). Catalysed by glutamine synthetase: 117105144.
  Hydroxypyruvate <=> 2-Hydroxy-3-oxopropanoate (R01394, EC 5.3.1.22). Catalysed by hydroxypyruvate isomerase: 117116392.
  D-Glycerate => 2-Phospho-D-glycerate. D-Glycerate + ATP <=> 2-Phospho-D-glycerate + ADP (R08572, EC 2.7.1.165). Catalysed by glycerate 2-kinase: 117115032.
  Acetate => Acetyl-CoA. ATP + Acetate + CoA <=> AMP + Diphosphate + Acetyl-CoA (R00235, EC 6.2.1.1). Catalysed by acetyl-CoA synthetase: 117111661, 117124325.
  4-Hydroxy-2-oxoglutarate <=> Pyruvate + Glyoxylate (R00470, EC 4.1.3.16). Catalysed by 4-hydroxy-2-oxoglutarate aldolase: 117105738.

[Compounds on the reference map, across all species]
Oxygen; CO2; Ammonia; Pyruvate; Acetyl-CoA; L-Glutamate; 2-Oxoglutarate; Hydrogen peroxide; Acetate; Oxaloacetate; Glycine; Succinate; Glyoxylate; Formate; L-Glutamine; L-Serine; Succinyl-CoA; Propanoyl-CoA; Glycerone phosphate; Butanoyl-CoA; (S)-Malate; Citrate; Glycolate; Hydroxypyruvate; 3-Phospho-D-glycerate; Oxalate; D-Glycerate; Glycolaldehyde; Isocitrate; Oxalyl-CoA; Acetoacetyl-CoA; cis-Aconitate; meso-Tartaric acid; 2-Phospho-D-glycerate; (S)-Methylmalonyl-CoA; Formyl-CoA; Crotonoyl-CoA; Pentanoyl-CoA; (R,R)-Tartaric acid; Dihydroxyfumarate; 2-Phosphoglycolate; 4-Hydroxy-2-oxoglutarate; 2-Hydroxy-3-oxopropanoate; D-Ribulose 1,5-bisphosphate; (R)-Methylmalonyl-CoA; Ethylene glycol; Mesaconate; 3-Ethylmalate; 3-Oxalomalate; 3-Propylmalate; Formyl phosphate; 2-Hydroxy-3-oxoadipate; 2-Hydroxy-3-oxosuccinate; trans-2,3-Epoxysuccinate; (R)-3-Hydroxybutanoyl-CoA; L-threo-3-Methylaspartate; L-Malyl-CoA; L-erythro-3-Methylmalyl-CoA; 2-Methylfumaryl-CoA; N-Formylderivatives; (2S)-Ethylmalonyl-CoA; (2S)-Methylsuccinyl-CoA; (2R)-Ethylmalonyl-CoA; D-Ribulose 1-phosphate

[Modules complete in this genome]
  Propanoyl-CoA metabolism, propanoyl-CoA => succinyl-CoA (M00741)
  Glycine cleavage system (M00621)

[Related pathways]
  Glycolysis / Gluconeogenesis; Citrate cycle (TCA cycle); Pentose phosphate pathway; Ascorbate and aldarate metabolism; Fatty acid degradation; Purine metabolism; Alanine, aspartate and glutamate metabolism; Glycine, serine and threonine metabolism; Pyruvate metabolism; Vitamin B6 metabolism; Nitrogen metabolism
